C5-Branched dibasic acid metabolism - Sulfurimonas xiamenensis
KEGG pathway suln00660
Organism: Sulfurimonas xiamenensis (Prokaryotes > Bacteria > Campylobacterota > Sulfurimonas)
Genes are placed on KEGG's reference pathway by orthology. The organism may not use every step.
Only part of this genome's gene assignments is listed here.
Class: Metabolism > Carbohydrate metabolism

## Isoleucine biosynthesis, pyruvate => 2-oxobutanoate (module M00535, partly present)
(1) Pyruvate => (R)-2-Methylmalate. Reaction R07399.
(2) (R)-2-Methylmalate <=> 2-Methylmaleate. (R)-2-Methylmalate <=> 2-Methylmaleate + H2O (R03896, EC 4.2.1.35). Catalysed by 3-isopropylmalate/(R)-2-methylmalate dehydratase large subunit: FJR47_09260; 3-isopropylmalate/(R)-2-methylmalate dehydratase small subunit: FJR47_05165.
(3) 2-Methylmaleate <=> D-erythro-3-Methylmalate. 2-Methylmaleate + H2O <=> D-erythro-3-Methylmalate (R03898, EC 4.2.1.35). Catalysed by 3-isopropylmalate/(R)-2-methylmalate dehydratase large subunit: FJR47_09260; 3-isopropylmalate/(R)-2-methylmalate dehydratase small subunit: FJR47_05165.
(4) D-erythro-3-Methylmalate <=> 2-Oxobutanoate. 2-Oxobutanoate + CO2 + NADH + H+ <=> D-erythro-3-Methylmalate + NAD+ (R00994, EC 1.1.1.85). Catalysed by 3-isopropylmalate dehydrogenase: leuB (FJR47_05160).

## Further reactions
* Pyruvate => (S)-2-Acetolactate. (S)-2-Acetolactate + CO2 <=> 2 Pyruvate (R00226, EC 2.2.1.6). Catalysed by acetolactate synthase I/II/III large subunit: FJR47_04755; acetolactate synthase I/III small subunit: ilvN (FJR47_04760).
* Itaconate <=> Itaconyl-CoA. ATP + Itaconate + CoA <=> ADP + Orthophosphate + Itaconyl-CoA (R02404, EC 6.2.1.5). Catalysed by succinyl-CoA synthetase alpha subunit: sucD (FJR47_04910); succinyl-CoA synthetase beta subunit: sucC (FJR47_04905).
